# BTLA
Organism: Equus caballus

Ligands in cell-cell communication lists:
VTCN1: listed by ConnectomeDB2025; inferred from the human pair; PMID 12796776